TRNA-queuosine biosynthesis in Algoriella xinjiangensis

Class: tRNA modification. Proteins placed by automatic annotation (unreviewed entries).

Member: tRNA-guanosine(34) preQ1 transglycosylase (EC 2.4.2.29). Genes: tgt (SAMN05421738_11926, A0A1I5AXQ2)
  7-aminomethyl-7-carbaguanine + guanosine(34) in tRNA = 7-aminomethyl-7-carbaguanosine(34) in tRNA + guanine [RHEA:24104]
Member: S-adenosylmethionine:tRNA ribosyltransferase-isomerase (EC 2.4.99.17). Genes: queA (SAMN05421738_11458, A0A1I4ZUA1)
  7-aminomethyl-7-carbaguanosine(34) in tRNA + S-adenosyl-L-methionine = epoxyqueuosine(34) in tRNA + adenine + L-methionine + 2 H(+) [RHEA:32155]
